1,4-dihydroxy-2-naphthoate biosynthesis in Pasteurella bettyae CCUG 2042

Class: Quinol/quinone metabolism. Proteins placed by automatic annotation (unreviewed entries).

Sub-pathway: 1,4-dihydroxy-2-naphthoate from chorismate
Step 1 of 7: isochorismate synthase (EC 5.4.4.2). Genes: menF (HMPREF1052_0797, I3D6I6)
  chorismate = isochorismate [RHEA:18985]
Step 2 of 7: 2-succinyl-5-enolpyruvyl-6-hydroxy-3-cyclohexene-1-carboxylic-acid synthase (EC 2.2.1.9). Genes: menD (HMPREF1052_0798, I3D6G5)
  isochorismate + 2-oxoglutarate + H(+) = 5-enolpyruvoyl-6-hydroxy-2-succinyl-cyclohex-3-ene-1-carboxylate + CO2 [RHEA:25593]
Step 3 of 7: 2-succinyl-6-hydroxy-2,4-cyclohexadiene-1-carboxylate synthase (EC 4.2.99.20). Genes: menH (HMPREF1052_0799, I3D6Q0)
  5-enolpyruvoyl-6-hydroxy-2-succinyl-cyclohex-3-ene-1-carboxylate = (1R,6R)-6-hydroxy-2-succinyl-cyclohexa-2,4-diene-1-carboxylate + pyruvate [RHEA:25597]
Step 4 of 7: o-succinylbenzoate synthase (EC 4.2.1.113). Genes: menC (HMPREF1052_0802, I3D6F4)
  (1R,6R)-6-hydroxy-2-succinyl-cyclohexa-2,4-diene-1-carboxylate = 2-succinylbenzoate + H2O [RHEA:10196]
Step 6 of 7: 1,4-dihydroxy-2-naphthoyl-CoA synthase (EC 4.1.3.36). Genes: menB (HMPREF1052_0801, I3D674)
  2-succinylbenzoyl-CoA + H(+) = 1,4-dihydroxy-2-naphthoyl-CoA + H2O [RHEA:26562]
